Biotin biosynthesis in Myroides indicus

Class: Cofactor biosynthesis. Proteins placed by automatic annotation (unreviewed entries).

Sub-pathway: biotin from 7,8-diaminononanoate
Step 2 of 2: biotin synthase (EC 2.8.1.6). Genes: bioB (C8P70_10594, A0A4R7FAB2)
  (4R,5S)-dethiobiotin + (sulfur carrier)-SH + 2 reduced [2Fe-2S]-[ferredoxin] + 2 S-adenosyl-L-methionine = (sulfur carrier)-H + biotin + 2 5'-deoxyadenosine + 2 L-methionine + 2 oxidized [2Fe-2S]-[ferredoxin] [RHEA:22060]
